Pathway: Viral life cycle - HIV-1 - Teredinibacter turnerae
KEGG pathway ttu03250
Organism: Teredinibacter turnerae (Prokaryotes > Bacteria > other Gammaproteobacteria > Teredinibacter)
The steps and any description are KEGG's general ones. This genome's genes are matched to them by orthology.
Class: Genetic Information Processing > Information processing in viruses

## Genes
TERTU_2477: peptidyl-prolyl cis-trans isomerase A precursor [K03767; EC 5.2.1.8]
TERTU_2933: putative cyclophilin-type peptidyl-prolyl cis-trans isomerase [K03767; EC 5.2.1.8]
